Cyanoamino acid metabolism - Dokdonella koreensis
KEGG pathway dko00460
Organism: Dokdonella koreensis (Prokaryotes > Bacteria > other Gammaproteobacteria > Dokdonella)
Genes are placed on KEGG's reference pathway by orthology. The organism may not use every step.
Class: Metabolism > Metabolism of other amino acids

Reactions:
* L-Asparagine => L-Aspartate. L-Asparagine + H2O <=> L-Aspartate + Ammonia (R00485, EC 3.5.1.1). Catalysed by L-asparaginase: I596_2671; L-asparaginase / beta-aspartyl-peptidase: I596_471.
* 3-Cyano-L-alanine => gamma-Glutamyl-beta-cyanoalanine. 3-Cyano-L-alanine + L-Glutamate <=> gamma-Glutamyl-beta-cyanoalanine + H2O (R03970, EC 2.3.2.2). Catalysed by gamma-glutamyltranspeptidase / glutathione hydrolase: I596_1796, I596_3734.
* 3-Aminopropiononitrile => gamma-Glutamyl-beta-aminopropiononitrile. 3-Aminopropiononitrile + L-Glutamate <=> gamma-Glutamyl-beta-aminopropiononitrile + H2O (R03971, EC 2.3.2.2). Catalysed by gamma-glutamyltranspeptidase / glutathione hydrolase: I596_1796, I596_3734.
* Glycine <=> L-Serine. 5,10-Methylenetetrahydrofolate + Glycine + H2O <=> Tetrahydrofolate + L-Serine (R00945, EC 2.1.2.1). Catalysed by glycine hydroxymethyltransferase: I596_630.
